L-leucine biosynthesis in Kinneretia aquatilis

Class: Amino-acid biosynthesis. Proteins placed by automatic annotation (unreviewed entries).

Sub-pathway: L-leucine from 3-methyl-2-oxobutanoate
Step 1 of 4: 2-isopropylmalate synthase (EC 2.3.3.13). Genes: leuA (C1O66_19735, A0A2N8KT25)
  3-methyl-2-oxobutanoate + acetyl-CoA + H2O = (2S)-2-isopropylmalate + CoA + H(+) [RHEA:21524]
Step 2 of 4: 3-isopropylmalate dehydratase (EC 4.2.1.33). Genes: leuC (C1O66_05145, A0A2N8KU31), leuD (C1O66_05140, A0A2N8KU38)
  (2R,3S)-3-isopropylmalate = (2S)-2-isopropylmalate [RHEA:32287]
Step 3 of 4: 3-isopropylmalate dehydrogenase (EC 1.1.1.85). Genes: leuB (C1O66_05135, A0A2N8KU44)
  (2R,3S)-3-isopropylmalate + NAD(+) = 4-methyl-2-oxopentanoate + CO2 + NADH [RHEA:32271]
